Phytic acid biosynthesis

Organism: Rosa chinensis
Source: Plant Reactome R-RCH-9640027; GO: myo-inositol hexakisphosphate biosynthetic process (GO:0010264)

Inferred computationally, by protein orthology, from the curated rice pathway; names of forms and residue numbers follow that pathway's proteins.

Part of: Secondary metabolism
Child pathways:
- Phytic acid biosynthesis (lipid-independent)

Members (sub-pathways included) (7): LOC112167446, LOC112172659, LOC112172788, LOC112172949, LOC112177047, LOC112186341, LOC112187760